Organism: Manihot esculenta
Source: MapMan bin assignment (MapMan store resource 540)

Arp2/3 polymerization initiation complex (12):
LOC110614970 LOC110600031 LOC110603822 LOC110600625 LOC110612995 LOC110609568 LOC110612214 LOC110601057 LOC110610606 LOC110628229 LOC110630229 LOC110619362

SCAR/WAVE ARP2/3-activating complex (13):
LOC110611743 LOC110614293 LOC110628496 LOC110603043 LOC110615003 LOC110614508 LOC110623323 LOC110615181 LOC110605057 LOC110602835 LOC110609131 LOC110621859 manes.09g113400

Profilin nucleation protein (7):
LOC110603416, LOC110604124, LOC110604185, LOC110610349, LOC110611183, LOC110613146, LOC110626068

Fimbrin factor (5):
LOC110628508, LOC110629465, LOC110628153, LOC110611126, LOC110601979

Villin factor (5):
LOC110608991, manes.14g159100, LOC110621927, LOC110620757, manes.06g021400

Formin filament elongation factor activities (19):
LOC110600465 LOC110601426 LOC110603781 LOC110611605 LOC110614597 LOC110615177 LOC110617911 LOC110620406 LOC110623039 LOC110624641 LOC110627884 LOC110628114 LOC110628426 LOC110628967 LOC110630889 manes.03g009100 manes.03g009200 manes.13g074600 manes.s017700

Capping protein heterodimer (3):
- LOC110621971 (F-actin-capping protein subunit alpha)
- LOC110609564 (probable F-actin-capping protein subunit beta)
- LOC110606192 (probable F-actin-capping protein subunit beta)

Factor (16):
- LOC110602682 (actin-depolymerizing factor)
- LOC110610698 (actin-depolymerizing factor)
- LOC110612898 (actin-depolymerizing factor 2)
- LOC110613066 (actin-depolymerizing factor 2)
- LOC110613286 (actin-depolymerizing factor 5)
- LOC110615317 (actin-depolymerizing factor)
- LOC110615645 (actin-depolymerizing factor)
- LOC110617136 (actin-depolymerizing factor 7)
- LOC110619768 (actin-depolymerizing factor 1)
- LOC110621220 (actin-depolymerizing factor 2)
- LOC110625335 (actin-depolymerizing factor 2)
- LOC110626137 (actin-depolymerizing factor 5)
- LOC110626920 (actin-depolymerizing factor 2)
- LOC110630201 (actin-depolymerizing factor)
- manes.01g062900
- manes.14g025700

MapMan bin: Cytoskeleton organisation > microfilament network > actin polymerisation
Identifier: 20.2.2
Parent bin: Cytoskeleton organisation > microfilament network
Child terms with annotated genes: Cytoskeleton organisation > microfilament network > actin polymerisation > Arp2/3 actin polymerization initiation complex (12); Cytoskeleton organisation > microfilament network > actin polymerisation > SCAR/WAVE ARP2/3-activating complex (13); Cytoskeleton organisation > microfilament network > actin polymerisation > profilin actin nucleation protein (7); Cytoskeleton organisation > microfilament network > actin polymerisation > fimbrin actin-crosslinking factor (5); Cytoskeleton organisation > microfilament network > actin polymerisation > villin actin-crosslinking factor (5); Cytoskeleton organisation > microfilament network > actin polymerisation > formin actin filament elongation factor activities (19); Cytoskeleton organisation > microfilament network > actin polymerisation > actin capping protein heterodimer (3); Cytoskeleton organisation > microfilament network > actin polymerisation > actin-depolymerizing factor (ADF) (16)
